A KEGG organism pathway
Organism: Niabella insulamsoli (Prokaryotes > Bacteria > Bacteroidota > Niabella)
Genes are placed on KEGG's reference pathway by orthology. The organism may not use every step.
Only part of this genome's gene assignments is listed here.

## Reaction sequence 1
Step 1: Phosphoenolpyruvate + CO2 => Oxaloacetate. Orthophosphate + Oxaloacetate <=> H2O + Phosphoenolpyruvate + CO2 (R00345, EC 4.1.1.31). Catalysed by phosphoenolpyruvate carboxylase: ABDK00_003130.
Step 2: Oxaloacetate <=> (S)-Malate. (S)-Malate + NAD+ <=> Oxaloacetate + NADH + H+ (R00342, EC 1.1.1.37). Catalysed by malate dehydrogenase: mdh (ABDK00_015460).

## Further reactions
Pyruvate <=> Acetyl-CoA. 2 Reduced ferredoxin + Acetyl-CoA + CO2 + 2 H+ <=> 2 Oxidized ferredoxin + Pyruvate + CoA (R01196, EC 1.2.7.11). Catalysed by 2-oxoglutarate/2-oxoacid ferredoxin oxidoreductase subunit beta: ABDK00_016360.
Pyruvate + Thiamin diphosphate => 2-(alpha-Hydroxyethyl)thiamine diphosphate. Pyruvate + Thiamin diphosphate <=> 2-(alpha-Hydroxyethyl)thiamine diphosphate + CO2 (R00014, EC 1.2.4.1). Catalysed by pyruvate dehydrogenase E1 component subunit alpha: pdhA (ABDK00_008650).
2-(alpha-Hydroxyethyl)thiamine diphosphate + Enzyme N6-(lipoyl)lysine <=> [Dihydrolipoyllysine-residue acetyltransferase] S-acetyldihydrolipoyllysine + Thiamin diphosphate (R03270, EC 1.2.4.1). Catalysed by pyruvate dehydrogenase E1 component subunit alpha: pdhA.
Enzyme N6-(dihydrolipoyl)lysine <=> Enzyme N6-(lipoyl)lysine. Enzyme N6-(dihydrolipoyl)lysine + NAD+ <=> Enzyme N6-(lipoyl)lysine + NADH + H+ (R07618, EC 1.8.1.4). Catalysed by dihydrolipoyl dehydrogenase: lpdA (ABDK00_011100).
Acetyl-CoA <=> Acetyl phosphate. Acetyl-CoA + Orthophosphate <=> CoA + Acetyl phosphate (R00230, EC 2.3.1.8). Catalysed by phosphate acetyltransferase: pta (ABDK00_007935).
Phosphoenolpyruvate => Pyruvate. ATP + Pyruvate <=> ADP + Phosphoenolpyruvate (R00200, EC 2.7.1.40). Catalysed by pyruvate kinase: pyk (ABDK00_010005).
Acetate <=> Acetyl adenylate. ATP + Acetate <=> Diphosphate + Acetyl adenylate (R00316, EC 6.2.1.1). Catalysed by acetyl-CoA synthetase: acs (ABDK00_007110).
Acetyl adenylate <=> Acetyl-CoA. Acetyl adenylate + CoA <=> AMP + Acetyl-CoA (R00236, EC 6.2.1.1). Catalysed by acetyl-CoA synthetase: acs.
Acetyl-CoA => Acetoacetyl-CoA. 2 Acetyl-CoA <=> CoA + Acetoacetyl-CoA (R00238, EC 2.3.1.9). Catalysed by acetyl-CoA C-acetyltransferase: ABDK00_011260.
Acetyl-CoA => Malonyl-CoA. ATP + Acetyl-CoA + HCO3- <=> ADP + Orthophosphate + Malonyl-CoA (R00742, EC 6.4.1.2). Catalysed by acetyl-CoA carboxylase, biotin carboxylase subunit: accC (ABDK00_003575); acetyl-CoA carboxylase carboxyl transferase subunit beta: accD (ABDK00_013595); acetyl-CoA carboxylase biotin carboxyl carrier protein: accB (ABDK00_003570).
Oxaloacetate <=> Phosphoenolpyruvate. ATP + Oxaloacetate <=> ADP + Phosphoenolpyruvate + CO2 (R00341, EC 4.1.1.49). Catalysed by phosphoenolpyruvate carboxykinase (ATP): pckA (ABDK00_008355), pckA (ABDK00_009430).
Phosphoenolpyruvate => Pyruvate. Nucleoside triphosphate + Pyruvate <=> NDP + Phosphoenolpyruvate (R02320, EC 2.7.1.40). Catalysed by pyruvate kinase: pyk.
(S)-Malate <=> Fumarate. (S)-Malate <=> Fumarate + H2O (R01082, EC 4.2.1.2). Catalysed by fumarate hydratase, class II: fumC (ABDK00_002485).

This pathway is Pyruvate metabolism - Niabella insulamsoli.
KEGG pathway nij00620
Class: Metabolism > Carbohydrate metabolism

## Modules complete in this genome
Phosphate acetyltransferase-acetate kinase pathway, acetyl-CoA => acetate (M00579)
CAM (Crassulacean acid metabolism), dark (M00168)
